# Cellular respiration > tricarboxylic acid cycle > aconitase (ACO)

Organism: Marchantia polymorpha
Source: MapMan bin assignment (MapMan store resource 538)

Genes assigned to this bin (1):
- mapoly0013s0086

Identifier: 2.3.2
Parent bin: Cellular respiration > tricarboxylic acid cycle
